Organism: Lonicera japonica
Source: MapMan bin assignment (PLAZA 5.0)

Genes assigned to this bin (1):
- Lj2C227T10

MapMan bin: Cell cycle organisation > mitosis and meiosis > sister chromatid separation > cohesin loading > adherin-recruiting kinase (CDC7)
Identifier: 13.3.4.2.2
Parent bin: Cell cycle organisation > mitosis and meiosis > sister chromatid separation > cohesin loading
